Organism: Kosakonia oryziphila. Proteins placed by automatic annotation (unreviewed entries).

Sub-pathway: GDP-alpha-D-mannose from alpha-D-mannose 1-phosphate (GTP route)
Step 1 of 1: mannose-1-phosphate guanylyltransferase (EC 2.7.7.13). Genes: GA0061070_100528 (A0A1C4AMJ1), GA0061070_104115 (A0A1C4FR46)
  alpha-D-mannose 1-phosphate + GTP + H(+) = GDP-alpha-D-mannose + diphosphate [RHEA:15229]

Pathway: GDP-alpha-D-mannose biosynthesis (nucleotide-sugar biosynthesis) in Kosakonia oryziphila.
